Organism: Glycine max
Source: SoyCyc table of 20230103 (computationally predicted pathway/genome database)

Reaction steps:
1. coniferyl alcohol + acetyl-CoA => coniferyl acetate + coenzyme A (EC 2.3.1.224)
   enzyme: coniferyl alcohol acetyltransferase, encoded by Glyma.02G283500, Glyma.02G185100, Glyma.08G306300, Glyma.08G306500, Glyma.14G031100, Glyma.18G111800
2. coniferyl acetate + NADPH => isoeugenol + acetate + NADP+ (EC 1.1.1.319)
   no enzyme is linked to this step in the database
3. coniferyl acetate + NADPH => eugenol + acetate + NADP+ (EC 1.1.1.318)
   enzyme: eugenol synthase, encoded by Glyma.04G012300, Glyma.04G131100, Glyma.06G030900, Glyma.06G317000, Glyma.06G012100, Glyma.11G070400, Glyma.11G070300, Glyma.11G070200, Glyma.01G172700, Glyma.01G172900, Glyma.01G172800
   follows step 1

Genes (17): Glyma.02G283500, Glyma.02G185100, Glyma.08G306300, Glyma.08G306500, Glyma.14G031100, Glyma.18G111800, Glyma.04G012300, Glyma.04G131100, Glyma.06G030900, Glyma.06G317000, Glyma.06G012100, Glyma.11G070400, Glyma.11G070300, Glyma.11G070200, Glyma.01G172700, Glyma.01G172900, Glyma.01G172800

Pathway name: eugenol and isoeugenol biosynthesis

Identifier: PWY-5859
Pathway class: Cinnamate Biosynthesis
Linked pathways: coniferyl alcohol -> phenylpropanoid biosynthesis
Evidence in the reference record: computational

Summary (from the reference record of this pathway):
Eugenol and isoeugenol are scent volatiles of the phenylpropene type that plants emit as attractants and in defense. The phenylpropenes have a phenyl ring with a propenyl side chain derived from coumaryl, coniferyl and sinapyl alcohol which precursors of the lignin biosynthetic pathway [PMID 17912370]. Eugenol has been in the forefront of the spice trade since ancient times, the food-preserving and analgesic properties of eugenol-rich clove has led discoveries of new nations and trade routes. The characteristic scent of basil plant is due to the volatile eugenol, produced by the enzyme eugenol synthase [PMID 17912370]. The antimicrobial properties of neutrophils are shown to be inhibited by eugenol [PMID 18215676]. Different plants emit them in combinations of varying amounts which imparts the distinctive aromas of flowers, in Clarkia the flowers emit an equal mixture of eugenol and isogenol giving them strong scents [PMID 18208524] and in Petunia the flowers emit more isoeugenol and small amounts of eugenol having odor similar to freshly cut herbs. The emission of these scent volatiles are diurnal in Petunia, the maximum being at midnight [PMID 17241449].
